Exopolysaccharide biosynthesis - Rhodocytophaga rosea
KEGG pathway rhoz00543
Organism: Rhodocytophaga rosea (Prokaryotes > Bacteria > Bacteroidota > Rhodocytophaga)
Genes are placed on KEGG's reference pathway by orthology. The organism may not use every step.
Class: Metabolism > Glycan biosynthesis and metabolism

[Genes]
  wcaF (GXP67_03295): colanic acid biosynthesis acetyltransferase WcaF [K03818; EC 2.3.1.-]
  GXP67_03290: undecaprenyl/decaprenyl-phosphate alpha-N-acetylglucosaminyl 1-phosphate transferase [K02851; EC 2.7.8.33, 2.7.8.35]
  GXP67_21365: undecaprenyl/decaprenyl-phosphate alpha-N-acetylglucosaminyl 1-phosphate transferase [K02851; EC 2.7.8.33, 2.7.8.35]
  GXP67_09410: MBOAT family protein [K19294]
  GXP67_20305: MBOAT family protein [K19294]
  GXP67_32710: MBOAT family protein [K19294]
  GXP67_04600: serine acetyltransferase [K00640; EC 2.3.1.30]
  GXP67_30610: glycosyltransferase family 4 protein [K13658; EC 2.4.1.251]
